MapMan bin: Protein biosynthesis > ribosome biogenesis > rRNA biosynthesis > post-transcriptional rRNA modification
Species: Zoysia japonica ssp. nagirizaki
Database: MapMan bin assignment (PLAZA 5.0)
Identifier: 17.1.1.2
Parent bin: Protein biosynthesis > ribosome biogenesis > rRNA biosynthesis
Child terms with annotated genes: Protein biosynthesis > ribosome biogenesis > rRNA biosynthesis > post-transcriptional rRNA modification > methylation (6); Protein biosynthesis > ribosome biogenesis > rRNA biosynthesis > post-transcriptional rRNA modification > pseudouridylation (10)

Protein biosynthesis > ribosome biogenesis > rRNA biosynthesis > post-transcriptional rRNA modification > methylation (6):
Zjn_sc01759.1.g00010.1.sm.mkhc, Zjn_sc00002.1.g08780.1.sm.mkhc, Zjn_sc00009.1.g08810.1.sm.mkhc, Zjn_sc00044.1.g04240.1.am.mkhc, Zjn_sc00003.1.g06700.1.sm.mkhc, Zjn_sc00007.1.g01730.1.sm.mkhc

Protein biosynthesis > ribosome biogenesis > rRNA biosynthesis > post-transcriptional rRNA modification > pseudouridylation (10):
Zjn_sc00016.1.g02540.1.am.mk, Zjn_sc00027.1.g05540.1.am.mkhc, Zjn_sc00002.1.g14100.1.sm.mkhc, Zjn_sc00012.1.g08410.1.am.mk, Zjn_sc00007.1.g12220.1.sm.mkhc, Zjn_sc00096.1.g02410.1.sm.mk, Zjn_sc00219.1.g00150.1.am.mkhc, Zjn_sc00080.1.g00090.1.sm.mkhc, Zjn_sc00016.1.g02550.1.am.mk, Zjn_sc00044.1.g03060.1.sm.mk
